Adenosylcobalamin biosynthesis in Nocardioides iriomotensis

Class: Cofactor biosynthesis. Proteins placed by automatic annotation (unreviewed entries).

Sub-pathway: adenosylcobalamin from cob(II)yrinate a,c-diamide
Step 2 of 7: corrinoid adenosyltransferase (EC 2.5.1.17). Genes: ETU37_19635 (A0A4Q5IYC5)
  2 cob(II)yrinate a,c diamide + reduced [electron-transfer flavoprotein] + 2 ATP = 2 adenosylcob(III)yrinate a,c-diamide + 2 triphosphate + oxidized [electron-transfer flavoprotein] + 3 H(+) [RHEA:11528]
  2 cob(II)alamin + reduced [electron-transfer flavoprotein] + 2 ATP = 2 adenosylcob(III)alamin + 2 triphosphate + oxidized [electron-transfer flavoprotein] + 3 H(+) [RHEA:28671]
Step 5 of 7: adenosylcobinamide-phosphate guanylyltransferase (EC 2.7.7.62); adenosylcobinamide kinase (EC 2.7.1.156). Genes: ETU37_21270 (A0A4Q5IX87)
  adenosylcob(III)inamide phosphate + GTP + H(+) = adenosylcob(III)inamide-GDP + diphosphate [RHEA:22712]
  adenosylcob(III)inamide + GTP = adenosylcob(III)inamide phosphate + GDP + H(+) [RHEA:15765]
  adenosylcob(III)inamide + ATP = adenosylcob(III)inamide phosphate + ADP + H(+) [RHEA:15769]
Step 7 of 7: adenosylcobinamide-GDP ribazoletransferase (EC 2.7.8.26). Genes: cobS (ETU37_21265, A0A4Q5IV12)
  alpha-ribazole + adenosylcob(III)inamide-GDP = adenosylcob(III)alamin + GMP + H(+) [RHEA:16049]
  alpha-ribazole 5'-phosphate + adenosylcob(III)inamide-GDP = adenosylcob(III)alamin 5'-phosphate + GMP + H(+) [RHEA:23560]

Not placed at a step:
Other members. Genes: cobQ (ETU37_18695, A0A4Q5IXZ9)
